EMBL GEMs Pseudomonas zeshuii KACC 15471: Folate Metabolism
Organism: Pseudomonas zeshuii KACC 15471
8 reactions and 12 genes.
The model file names no subsystems; reactions are grouped by the subsystem or pathway that their identifiers have in BiGG, VMH, KEGG or MetaCyc, so a group may be only a fragment of its pathway.

- Glycolaldehyde + H2O + NAD+ => Glycolate + 2 H+ + NADH in the cytosol. Glycolaldehyde dehydrogenase (EC 1.2.1.21), encoded by WP_010796010.1 or WP_010796107.1.
- ATP + 2 Amino 4 hydroxy 6 hydroxymethyl 7 8 dihydropteridine => AMP + H+ + 2 Amino 4 hydroxy 6 hydroxymethyl 7 8 dihydropteridine diphosphate in the cytosol. 2-amino-4-hydroxy-6-hydroxymethyldihydropteridine diphosphokinase, encoded by WP_010796826.1.
- 4-Aminobenzoate + 2 Amino 4 hydroxy 6 hydroxymethyl 7 8 dihydropteridine diphosphate => Dihydropteroate + Diphosphate in the cytosol. Dihydropteroate synthase (EC 2.5.1.15), encoded by WP_037030717.1.
- 10-Formyltetrahydrofolate + H2O => Formate + H+ + 5,6,7,8-Tetrahydrofolate in the cytosol. Formyltetrahydrofolate deformylase (EC 3.5.1.10), encoded by WP_010795250.1 or WP_010796172.1.
- Glycine + NAD+ + 5,6,7,8-Tetrahydrofolate => CO2 + 5,10-Methylenetetrahydrofolate + NADH + Ammonium in the cytosol. Glycine Cleavage System (EC 2.1.2.10), encoded by WP_010796676.1 and WP_010796677.1 and WP_010796678.1 and WP_010797807.1.
- 5,10-Methylenetetrahydrofolate + NADP+ <=> 5,10-Methenyltetrahydrofolate + NADPH in the cytosol. Methylenetetrahydrofolate dehydrogenase (NADP) (EC 1.5.1.5), encoded by WP_037030348.1.
- H2O + 5,10-Methenyltetrahydrofolate <=> 10-Formyltetrahydrofolate + H+ in the cytosol. Methenyltetrahydrofolate cyclohydrolase (EC 3.5.4.9), encoded by WP_037030348.1.
- 2 H+ + 5,10-Methylenetetrahydrofolate + NADPH => 5-Methyltetrahydrofolate + NADP+ in the cytosol. 5 10 methylenetetrahydrofolatereductase  NADPH (EC 1.5.1.20), encoded by WP_010795575.1.